Pathway: Lysosome - Macrosteles quadrilineatus (aster leafhopper)
KEGG pathway mqu04142
Organism: Macrosteles quadrilineatus (aster leafhopper) (Eukaryotes > Animals > Insects > other Insecta)
Genes are placed on KEGG's reference pathway by orthology. The organism may not use every step.
Class: Cellular Processes > Transport and catabolism

Genes
  Vha100-2 (128997773): V-type proton ATPase 116 kDa subunit a 1 isoform X1 [K02154]
  128998287: V-type proton ATPase 116 kDa subunit a1-like [K02154]
  129001199: V-type proton ATPase 116 kDa subunit a 1-like [K02154]
  129004624: V-type proton ATPase 116 kDa subunit a 1-like [K02154]
  128999865: V-type proton ATPase subunit d [K02146]
  129004699: V-type proton ATPase subunit d [K02146]
  VhaSFD (128989611): V-type proton ATPase subunit H isoform X1 [K02144]
  VhaAC45 (128990371): V-type proton ATPase subunit S1 [K03662]
  128986915: V-type proton ATPase 16 kDa proteolipid subunit c-like [K02155]
  128988119: V-type proton ATPase 16 kDa proteolipid subunit c [K02155]
  128982017: V-type proton ATPase 21 kDa proteolipid subunit c''-like [K03661]
  128982592: V-type proton ATPase 21 kDa proteolipid subunit c''-like [K03661]
  129002446: dmX-like protein 2 isoform X1 [K24155]
  129002602: dmX-like protein 2 isoform X1 [K24155]
  Rbcn-3B (129000994): WD repeat-containing protein 7 isoform X1 [K24738]
  128992329: nuclear receptor coactivator 7-like isoform X1 [K25442]
  128993297: nuclear receptor coactivator 7-like isoform X1 [K25442]
  128987106: LOW QUALITY PROTEIN: cathepsin B-like cysteine proteinase 4 [K01363; EC 3.4.22.1]
  128993391: cathepsin B-like [K01363; EC 3.4.22.1]
  128999656: cathepsin B-like [K01363; EC 3.4.22.1]
  129000741: cathepsin B-like [K01363; EC 3.4.22.1]
  128982150: lysosomal aspartic protease-like [K01379; EC 3.4.23.5]
  [EC:3.4.23.5]
  128982780: uncharacterized protein LOC128982780 [K01379; EC 3.4.23.5]
  128983023: uncharacterized protein LOC128983023 [K01379; EC 3.4.23.5]
  128983448: lysosomal aspartic protease-like isoform X1 [K01379; EC 3.4.23.5]
  128983707: lysosomal aspartic protease-like [K01379; EC 3.4.23.5]
  128986384: lysosomal aspartic protease-like [K01379; EC 3.4.23.5]
  128986590: lysosomal aspartic protease-like [K01379; EC 3.4.23.5]
  128986778: cathepsin D-like [K01379; EC 3.4.23.5]
  128988654: lysosomal aspartic protease-like [K01379; EC 3.4.23.5]
  128989038: lysosomal aspartic protease-like [K01379; EC 3.4.23.5]
  128992149: lysosomal aspartic protease [K01379; EC 3.4.23.5]
  128995965: lysosomal aspartic protease-like [K01379; EC 3.4.23.5]
  128997137: uncharacterized protein LOC128997137 [K01379; EC 3.4.23.5]
  128997936: lysosomal aspartic protease-like [K01379; EC 3.4.23.5]
  128998708: lysosomal aspartic protease-like [K01379; EC 3.4.23.5]
  129000759: lysosomal aspartic protease-like [K01379; EC 3.4.23.5]
  129005647: lysosomal aspartic protease-like isoform X1 [K01379; EC 3.4.23.5]
  129005971: lysosomal aspartic protease-like [K01379; EC 3.4.23.5]
  128982545: cathepsin E-like [K01382; EC 3.4.23.34]
  128982126: procathepsin L-like [K01365; EC 3.4.22.15]
  128982127: procathepsin L-like [K01365; EC 3.4.22.15]
  128991481: cathepsin L [K01365; EC 3.4.22.15]
  128996233: procathepsin L-like [K01365; EC 3.4.22.15]
  128996257: procathepsin L-like [K01365; EC 3.4.22.15]
  128996349: procathepsin L-like [K01365; EC 3.4.22.15]
  128996350: procathepsin L-like [K01365; EC 3.4.22.15]
  128996380: procathepsin L-like [K01365; EC 3.4.22.15]
  128996381: procathepsin L-like [K01365; EC 3.4.22.15]
  128996382: procathepsin L-like [K01365; EC 3.4.22.15]
  128996451: procathepsin L-like isoform X1 [K01365; EC 3.4.22.15]
  128996660: procathepsin L-like [K01365; EC 3.4.22.15]
  128996757: procathepsin L-like [K01365; EC 3.4.22.15]
  128997259: digestive cysteine proteinase 1-like isoform X1 [K01365; EC 3.4.22.15]
  128997591: procathepsin L-like [K01365; EC 3.4.22.15]
  128987301: cathepsin O-like [K01374; EC 3.4.22.42]
  128991876: legumain-like [K01369; EC 3.4.22.34]
  129002584: legumain-like [K01369; EC 3.4.22.34]
  129002615: legumain-like [K01369; EC 3.4.22.34]
  128991790: beta-galactosidase-like isoform X1 [K12309; EC 3.2.1.23]
  128991871: beta-galactosidase-like isoform X1 [K12309; EC 3.2.1.23]
  128992191: beta-galactosidase-like isoform X1 [K12309; EC 3.2.1.23]
  129002300: lysosomal alpha-glucosidase-like [K12316; EC 3.2.1.20]
  129004041: lysosomal alpha-glucosidase-like [K12316; EC 3.2.1.20]
  129004072: lysosomal alpha-glucosidase-like [K12316; EC 3.2.1.20]
  128990161: putative glucosylceramidase 4 [K01201; EC 3.2.1.45]
  128990162: putative glucosylceramidase 4 [K01201; EC 3.2.1.45]
  128997084: lysosomal acid glucosylceramidase-like [K01201; EC 3.2.1.45]
  128997408: lysosomal acid glucosylceramidase-like [K01201; EC 3.2.1.45]
  129000595: putative glucosylceramidase 4 [K01201; EC 3.2.1.45]
  129000615: putative glucosylceramidase 3 [K01201; EC 3.2.1.45]
  128985646: alpha-L-iduronidase [K01217; EC 3.2.1.76]
  128985577: alpha-N-acetylgalactosaminidase [K01204; EC 3.2.1.49]
  Naglu (128995851): alpha-N-acetylglucosaminidase isoform X1 [K01205; EC 3.2.1.50]
  128993758: beta-glucuronidase-like [K01195; EC 3.2.1.31]
  129000282: beta-glucuronidase-like [K01195; EC 3.2.1.31]
  129004483: beta-glucuronidase isoform X1 [K01195; EC 3.2.1.31]
  Fuca (128987751): alpha-L-fucosidase [K01206; EC 3.2.1.51]
  128982929: beta-hexosaminidase subunit alpha-like isoform X1 [K12373; EC 3.2.1.52]
  128986714: chitooligosaccharidolytic beta-N-acetylglucosaminidase-like isoform X1 [K12373; EC 3.2.1.52]
  128987409: chitooligosaccharidolytic beta-N-acetylglucosaminidase-like isoform X1 [K12373; EC 3.2.1.52]
  Hexo2 (129003323): chitooligosaccharidolytic beta-N-acetylglucosaminidase [K12373; EC 3.2.1.52]
  beta-Man (128983669): beta-mannosidase isoform X1 [K01192; EC 3.2.1.25]
  LManII (128983197): lysosomal alpha-mannosidase isoform X1 [K12311; EC 3.2.1.24]
  128986939: lysosomal alpha-mannosidase-like [K12311; EC 3.2.1.24]
  128989209: hyaluronidase Tab y 2.0101-like [K01197; EC 3.2.1.35]
  128988556: arylsulfatase B-like [K01135; EC 3.1.6.12]
  128988653: arylsulfatase B-like [K01135; EC 3.1.6.12]
  128988900: arylsulfatase J [K01135; EC 3.1.6.12]
  128989137: arylsulfatase B-like [K01135; EC 3.1.6.12]
  128989401: arylsulfatase B-like [K01135; EC 3.1.6.12]
  128989402: arylsulfatase B-like [K01135; EC 3.1.6.12]
  128989769: arylsulfatase B-like isoform X1 [K01135; EC 3.1.6.12]
  128989803: arylsulfatase B-like isoform X1 [K01135; EC 3.1.6.12]
  128990126: arylsulfatase I-like [K01135; EC 3.1.6.12]
  128990316: arylsulfatase B-like isoform X1 [K01135; EC 3.1.6.12]
  128990355: arylsulfatase B-like [K01135; EC 3.1.6.12]
  128990493: arylsulfatase B-like isoform X1 [K01135; EC 3.1.6.12]
  128990494: arylsulfatase I-like [K01135; EC 3.1.6.12]
  128993562: arylsulfatase B-like [K01135; EC 3.1.6.12]
  129005679: arylsulfatase B-like [K01135; EC 3.1.6.12]
  128998422: N-acetylglucosamine-6-sulfatase-like isoform X1 [K01137; EC 3.1.6.14]
  Ids (128989568): iduronate 2-sulfatase isoform X1 [K01136; EC 3.1.6.13]
  Sgsh (128996196): N-sulphoglucosamine sulphohydrolase isoform X1 [K01565; EC 3.10.1.1]
  128981879: lipase 1-like [K01052; EC 3.1.1.13]
  128982558: lipase 1-like [K01052; EC 3.1.1.13]
  128984134: lipase 3-like [K01052; EC 3.1.1.13]
  128985411: lipase 1-like isoform X1 [K01052; EC 3.1.1.13]
  128985772: gastric triacylglycerol lipase-like [K01052; EC 3.1.1.13]
  128986718: tear acid lipase-like protein [K01052; EC 3.1.1.13]
  128987098: gastric triacylglycerol lipase-like [K01052; EC 3.1.1.13]
  128987209: lipase 3-like [K01052; EC 3.1.1.13]
  128987234: lipase 3-like isoform X1 [K01052; EC 3.1.1.13]
  128987852: gastric triacylglycerol lipase-like isoform X1 [K01052; EC 3.1.1.13]
  128987990: gastric triacylglycerol lipase-like isoform X1 [K01052; EC 3.1.1.13]
  128994380: lysosomal acid lipase/cholesteryl ester hydrolase-like isoform X1 [K01052; EC 3.1.1.13]
  129001124: lipase 1-like [K01052; EC 3.1.1.13]
  129003614: lipase 3-like [K01052; EC 3.1.1.13]
  129003662: gastric triacylglycerol lipase-like [K01052; EC 3.1.1.13]
  129003664: gastric triacylglycerol lipase-like [K01052; EC 3.1.1.13]
  129005995: lipase 1-like [K01052; EC 3.1.1.13]
  129000060: phospholipase A2 group XV-like [K06129; EC 3.1.1.5]
  129001385: phospholipase A2 group XV-like [K06129; EC 3.1.1.5]
  128986560: cell-death-related nuclease 7-like [K01158; EC 3.1.22.1]
  128987219: plancitoxin-1-like isoform X1 [K01158; EC 3.1.22.1]
  128991955: plancitoxin-1-like [K01158; EC 3.1.22.1]
  128989476: lysosomal acid phosphatase-like [K14410; EC 3.1.3.2]
  128989861: prostatic acid phosphatase-like [K14410; EC 3.1.3.2]
  128989984: prostatic acid phosphatase-like [K14410; EC 3.1.3.2]
  128990547: prostatic acid phosphatase-like [K14410; EC 3.1.3.2]
  128991770: prostatic acid phosphatase-like [K14410; EC 3.1.3.2]
  128992942: venom acid phosphatase Acph-1-like [K14410; EC 3.1.3.2]
  128992946: lysosomal acid phosphatase-like [K14410; EC 3.1.3.2]
  128993310: lysosomal acid phosphatase-like isoform X1 [K14410; EC 3.1.3.2]
  128993416: prostatic acid phosphatase-like isoform X1 [K14410; EC 3.1.3.2]
  128993802: lysosomal acid phosphatase-like [K14410; EC 3.1.3.2]
  128988696: sphingomyelin phosphodiesterase-like isoform X1 [K12350; EC 3.1.4.12]
  128989644: sphingomyelin phosphodiesterase-like isoform X1 [K12350; EC 3.1.4.12]
  128985576: acid ceramidase-like [K12348; EC 3.5.1.23]
  128984799: N(4)-(Beta-N-acetylglucosaminyl)-L-asparaginase- like [K01444; EC 3.5.1.26]
  129006002: N(4)-(Beta-N-acetylglucosaminyl)-L-asparaginase- like [K01444; EC 3.5.1.26]
  Sap-r (128983566): prosaposin isoform X1 [K12382]
  128987186: ganglioside GM2 activator-like [K12383]
  128984093: palmitoyl-protein thioesterase 1-like [K01074; EC 3.1.2.22]
  129000593: palmitoyl-protein thioesterase 1-like [K01074; EC 3.1.2.22]
  129000594: palmitoyl-protein thioesterase 1-like [K01074; EC 3.1.2.22]
  129000596: palmitoyl-protein thioesterase 1-like [K01074; EC 3.1.2.22]
  129000602: palmitoyl-protein thioesterase 1-like [K01074; EC 3.1.2.22]
  129000614: palmitoyl-protein thioesterase 1-like [K01074; EC 3.1.2.22]
  129000617: palmitoyl-protein thioesterase 1-like [K01074; EC 3.1.2.22]
  129000618: palmitoyl-protein thioesterase 1-like [K01074; EC 3.1.2.22]
  129000620: palmitoyl-protein thioesterase 1-like [K01074; EC 3.1.2.22]
  129000696: palmitoyl-protein thioesterase 1-like [K01074; EC 3.1.2.22]
  Ppt2 (129001640): lysosomal thioesterase PPT2 homolog [K01074; EC 3.1.2.22]
  129002055: palmitoyl-protein thioesterase 1-like [K01074; EC 3.1.2.22]
  129004101: palmitoyl-protein thioesterase 1-like isoform X1 [K01074; EC 3.1.2.22]
  129000281: lysosome-associated membrane glycoprotein 1-like [K06528]
  128983348: CD63 antigen-like [K06497]
  128986279: CD63 antigen-like [K06497]
  129005268: CD63 antigen [K06497]
  129005372: CD63 antigen-like [K06497]
  128983952: sensory neuron membrane protein 1-like [K12384]
  128989239: NPC intracellular cholesterol transporter 1-like [K12385]
  128990375: NPC intracellular cholesterol transporter 1-like [K12385]
  128998182: NPC intracellular cholesterol transporter 1-like [K12385]
  128982876: ecdysteroid-regulated 16 kDa protein-like [K13443]
  128985754: MD-2-related lipid-recognition protein-like isoform X1 [K13443]
  128986189: MD-2-related lipid-recognition protein-like isoform X1 [K13443]
  128990616: MD-2-related lipid-recognition protein-like [K13443]
  Npc2a (128991383): NPC intracellular cholesterol transporter 2 homolog a [K13443]
  Ctns (128993998): cystinosin homolog [K12386]
  128995557: cystinosin homolog [K12386]
  128994022: putative inorganic phosphate cotransporter isoform X1 [K12301]
  128994166: putative inorganic phosphate cotransporter isoform X1 [K12301]
  128995100: sialin-like [K12301]
  129005488: sialin-like [K12301]
  128988516: protein Malvolio-like isoform X1 [K21398]
  128988901: protein Malvolio-like [K21398]
  128989574: protein Malvolio-like [K21398]
  129001844: lysosomal-associated transmembrane protein 4A isoform X1 [K12387]
  Cln3 (128998681): battenin isoform X1 [K12389]
  128992136: major facilitator superfamily domain-containing protein 8-like [K12307]
  128992190: major facilitator superfamily domain-containing protein 8-like [K12307]
  Hgsnat (128983554): heparan-alpha-glucosaminide N-acetyltransferase isoform X1 [K10532; EC 2.3.1.78]
  129001464: heparan-alpha-glucosaminide N-acetyltransferase-like [K10532; EC 2.3.1.78]
  129005033: heparan-alpha-glucosaminide N-acetyltransferase-like [K10532; EC 2.3.1.78]
  129004430: formylglycine-generating enzyme [K13444; EC 1.8.3.7]
  128986380: uncharacterized protein LOC128986380 [K10089]
  128991984: cation-dependent mannose-6-phosphate receptor-like [K10089]
  128992297: cation-dependent mannose-6-phosphate receptor-like [K10089]
  AP-1gamma (128991126): AP-1 complex subunit gamma-1 isoform X1 [K12391]
  128986501: AP-1 complex subunit beta-1-like [K12392]
  128986760: AP-1 complex subunit beta-1-like [K12392]
  128983644: AP-1 complex subunit mu-1-like [K12393]
  AP-1mu (128998418): AP-1 complex subunit mu-1 [K12393]
  129005306: AP-1 complex subunit mu-1-like [K12393]
  128990458: AP-1 complex subunit sigma-2-like isoform X1 [K12394]
  128990583: AP-1 complex subunit sigma-2-like isoform X1 [K12394]
  128994104: AP-3 complex subunit delta-1-like [K12396]
  128994259: AP-3 complex subunit delta-1-like [K12396]
  rb (129003769): AP-3 complex subunit beta-2 [K12397]
  carmine (128991532): AP-3 complex subunit mu-1 [K12398]
  128983398: AP-3 complex subunit sigma-like [K12399]
  or (128998226): AP-3 complex subunit sigma-2 isoform X1 [K12399]
  128990860: ADP-ribosylation factor-binding protein GGA1-like [K12404]
  128991021: ADP-ribosylation factor-binding protein GGA1-like [K12404]
  128989892: lipopolysaccharide-induced tumor necrosis factor-alpha factor homolog [K19363]
  128990060: lipopolysaccharide-induced tumor necrosis factor-alpha factor homolog [K19363]
  128990270: lipopolysaccharide-induced tumor necrosis factor-alpha factor homolog [K19363]
  128990318: lipopolysaccharide-induced tumor necrosis factor-alpha factor homolog [K19363]
  128994044: lipopolysaccharide-induced tumor necrosis factor-alpha factor homolog [K19363]
  128994637: lipopolysaccharide-induced tumor necrosis factor-alpha factor homolog [K19363]
  129005121: lipopolysaccharide-induced tumor necrosis factor-alpha factor homolog [K19363]
  128994421: MTOR-associated protein MEAK7-like [K27947]
  128994434: MTOR-associated protein MEAK7-like [K27947]
